Thiamine diphosphate biosynthesis in Bartonella quintana str. Toulouse

Class: Cofactor biosynthesis. Proteins placed by automatic annotation (unreviewed entries).

Other members. Genes: thiD1 (BQ04060, A0A0H3LTQ8), thiD2 (BQ13200, A0A0H3LWV3)
